Organism: Homo sapiens

Components:
- FTH1 (Ferritin heavy chain, UniProt P02794)
- NCOA4 (Nuclear receptor coactivator 4, UniProt Q13772)
- ZNF317 (Zinc finger protein 317, UniProt Q96PQ6)

hu.MAP: huMAP3_06599.1
Evidence: machine learning method evidence used in automatic assertion (ECO:0008004)

Complex: Predicted complex FTH1-NCOA4-ZNF317
Complex Portal accession: CPX-12858